Pathway: Glyoxylate and dicarboxylate metabolism - Burkholderia cepacia DDS 7H-2
KEGG pathway bced00630
Organism: Burkholderia cepacia DDS 7H-2 (Prokaryotes > Bacteria > Betaproteobacteria > Burkholderia)
The steps and any description are KEGG's general ones. This genome's genes are matched to them by orthology.
Class: Metabolism > Carbohydrate metabolism

## Glyoxylate cycle (module M00012, complete in this genome)
1. Acetyl-CoA + Oxaloacetate <=> Citrate. Citrate + CoA <=> Acetyl-CoA + H2O + Oxaloacetate (R00351, EC 2.3.3.1, 2.3.3.5). Catalysed by citrate synthase: DM42_2533, gltA (DM42_4114); 2-methylcitrate synthase: DM42_5283.
2. Citrate <=> cis-Aconitate. Citrate <=> cis-Aconitate + H2O (R01325, EC 4.2.1.3). Catalysed by aconitate hydratase 2 / 2-methylisocitrate dehydratase: acnB (DM42_6116); aconitate hydratase A / 2-methylisocitrate dehydratase: acnA (DM42_4125).
3. cis-Aconitate <=> Isocitrate. Isocitrate <=> cis-Aconitate + H2O (R01900, EC 4.2.1.3). Catalysed by aconitate hydratase 2 / 2-methylisocitrate dehydratase: acnB; aconitate hydratase A / 2-methylisocitrate dehydratase: acnA.
4. Isocitrate => Glyoxylate. Isocitrate <=> Succinate + Glyoxylate (R00479, EC 4.1.3.1). Catalysed by isocitrate/methylisocitrate lyase: aceA (DM42_3051), DM42_6372.
5. Acetyl-CoA + Glyoxylate <=> (S)-Malate. (S)-Malate + CoA <=> Acetyl-CoA + H2O + Glyoxylate (R00472, EC 2.3.3.9). Catalysed by malate synthase: aceB (DM42_3047), glcB (DM42_5167).
6. (S)-Malate <=> Oxaloacetate. (S)-Malate + NAD+ <=> Oxaloacetate + NADH + H+ (R00342, EC 1.1.1.37). Catalysed by malate dehydrogenase: mdh (DM42_4121).

## Further reactions
* Acetyl-CoA => Acetoacetyl-CoA. 2 Acetyl-CoA <=> CoA + Acetoacetyl-CoA (R00238, EC 2.3.1.9). Catalysed by acetyl-CoA C-acetyltransferase: DM42_2298, DM42_3312, DM42_7297, DM42_7363.
* Acetoacetyl-CoA => (R)-3-Hydroxybutanoyl-CoA. (R)-3-Hydroxybutanoyl-CoA + NADP+ <=> Acetoacetyl-CoA + NADPH + H+ (R01977, EC 1.1.1.36). Catalysed by acetoacetyl-CoA reductase: phbB-1 (DM42_2299), phbB-1 (DM42_3313), phbB (DM42_4867).
* (R)-3-Hydroxybutanoyl-CoA => Crotonoyl-CoA. (R)-3-Hydroxybutanoyl-CoA <=> Crotonoyl-CoA + H2O (R03027, EC 4.2.1.55). Catalysed by 3-hydroxybutyryl-CoA dehydratase: DM42_2061.
* 2-Phosphoglycolate => Glycolate. 2-Phosphoglycolate + H2O <=> Glycolate + Orthophosphate (R01334, EC 3.1.3.18). Catalysed by phosphoglycolate phosphatase: gph (DM42_1308), DM42_5928, DM42_6037, DM42_713.
* Glycolate + Oxygen <=> Glyoxylate + Hydrogen peroxide (R00475, EC 1.1.3.15). Catalysed by glycolate dehydrogenase FAD-linked subunit: DM42_1105, DM42_5171; glycolate dehydrogenase FAD-binding subunit: DM42_1106, DM42_5170; glycolate dehydrogenase iron-sulfur subunit: DM42_1107, DM42_5169.
* Hydrogen peroxide => Oxygen. 2 Hydrogen peroxide <=> Oxygen + 2 H2O (R00009, EC 1.11.1.6). Catalysed by catalase: DM42_1766, DM42_4155, DM42_6472, DM42_7100.
* Glyoxylate + L-Glutamate => 2-Oxoglutarate + Glycine. Glycine + 2-Oxoglutarate <=> Glyoxylate + L-Glutamate (R00372, EC 2.6.1.-). Catalysed by 2-aminoadipate transaminase: DM42_2710, DM42_4568.
* Glyoxylate => Glycine. L-Alanine + Glyoxylate <=> Pyruvate + Glycine (R00369, EC 2.6.1.-). Catalysed by 2-aminoadipate transaminase: DM42_2710, DM42_4568.
* Glycine => L-Serine. 5,10-Methylenetetrahydrofolate + Glycine + H2O <=> Tetrahydrofolate + L-Serine (R00945, EC 2.1.2.1). Catalysed by glycine hydroxymethyltransferase: DM42_1023, glyA2 (DM42_5664).
* Hydroxypyruvate => D-Glycerate. D-Glycerate + NAD+ <=> Hydroxypyruvate + NADH + H+ (R01388, EC 1.1.1.29, 1.1.1.81). Catalysed by glycerate dehydrogenase: DM42_1; glyoxylate/hydroxypyruvate/2-ketogluconate reductase: ghrB (DM42_3459), DM42_722; glyoxylate/hydroxypyruvate reductase: ghrA (DM42_2104), DM42_6879.
* Hydroxypyruvate => D-Glycerate. D-Glycerate + NADP+ <=> Hydroxypyruvate + NADPH + H+ (R01392, EC 1.1.1.79, 1.1.1.81). Catalysed by glyoxylate/hydroxypyruvate/2-ketogluconate reductase: ghrB, DM42_722; glyoxylate/hydroxypyruvate reductase: ghrA, DM42_6879.
* Glycine => Ammonia. Glycine + Tetrahydrofolate + NAD+ <=> 5,10-Methylenetetrahydrofolate + Ammonia + CO2 + NADH + H+ (R01221, EC 1.4.1.27). Catalysed by glycine cleavage system P protein (glycine dehydrogenase): gcvP (DM42_1634); dihydrolipoyl dehydrogenase: lpdA (DM42_187), lpdA (DM42_2953), lpdA (DM42_476); glycine cleavage system T protein (aminomethyltransferase): gcvT (DM42_1632); glycine cleavage system H protein: gcvH (DM42_1633).
* Glyoxylate => 2-Hydroxy-3-oxopropanoate. 2 Glyoxylate <=> 2-Hydroxy-3-oxopropanoate + CO2 (R00013, EC 4.1.1.47). Catalysed by tartronate-semialdehyde synthase: gcl (DM42_3223).
* Oxalate => Formate. Oxalate <=> Formate + CO2 (R00522, EC 4.1.1.2). Catalysed by oxalate decarboxylase: oxdD (DM42_6184).
* Formate <=> CO2. Formate + NAD+ <=> H+ + CO2 + NADH (R00519, EC 1.17.1.9). Catalysed by formate dehydrogenase: fdh (DM42_7154); formate dehydrogenase major subunit: DM42_4069, DM42_4070, DM42_798; formate dehydrogenase iron-sulfur subunit: fdxH (DM42_4068), DM42_797; formate dehydrogenase subunit delta: DM42_799; formate dehydrogenase subunit gamma: DM42_4067, DM42_796.
* Glycolate <=> Glyoxylate. Glycolate + NADP+ <=> Glyoxylate + NADPH + H+ (R00465, EC 1.1.1.79). Catalysed by glyoxylate/hydroxypyruvate/2-ketogluconate reductase: ghrB, DM42_722; glyoxylate/hydroxypyruvate reductase: ghrA, DM42_6879.
* Glycolate => Glyoxylate. Glycolate + Acceptor <=> Glyoxylate + Reduced acceptor (R00476, EC 1.1.99.14). Catalysed by glycolate dehydrogenase FAD-linked subunit: DM42_1105, DM42_5171; glycolate dehydrogenase FAD-binding subunit: DM42_1106, DM42_5170; glycolate dehydrogenase iron-sulfur subunit: DM42_1107, DM42_5169.
* Glycolate <=> Glyoxylate. Glycolate + NAD+ <=> Glyoxylate + NADH + H+ (R00717, EC 1.1.1.29). Catalysed by glycerate dehydrogenase: DM42_1.
* L-Glutamate => L-Glutamine. ATP + L-Glutamate + Ammonia <=> ADP + Orthophosphate + L-Glutamine (R00253, EC 6.3.1.2). Catalysed by glutamine synthetase: DM42_2016, DM42_2923, glnA (DM42_2938), DM42_5906.
* Hydroxypyruvate <=> 2-Hydroxy-3-oxopropanoate (R01394, EC 5.3.1.22). Catalysed by hydroxypyruvate isomerase: hyi (DM42_3222).
* D-Glycerate <=> 2-Hydroxy-3-oxopropanoate. D-Glycerate + NAD+ <=> 2-Hydroxy-3-oxopropanoate + NADH + H+ (R01745, EC 1.1.1.60). Catalysed by 2-hydroxy-3-oxopropionate reductase: DM42_3221.
* D-Glycerate <=> 2-Hydroxy-3-oxopropanoate. D-Glycerate + NADP+ <=> 2-Hydroxy-3-oxopropanoate + NADPH + H+ (R01747, EC 1.1.1.60). Catalysed by 2-hydroxy-3-oxopropionate reductase: DM42_3221.
* D-Glycerate => 2-Phospho-D-glycerate. D-Glycerate + ATP <=> 2-Phospho-D-glycerate + ADP (R08572, EC 2.7.1.165). Catalysed by glycerate 2-kinase: DM42_3173.
* Acetate => Acetyl-CoA. ATP + Acetate + CoA <=> AMP + Diphosphate + Acetyl-CoA (R00235, EC 6.2.1.1). Catalysed by acetyl-CoA synthetase: acs (DM42_2875), DM42_404, acs (DM42_5616), DM42_5799, DM42_7191, DM42_7365.
* 4-Hydroxy-2-oxoglutarate <=> Pyruvate + Glyoxylate (R00470, EC 4.1.3.42). Catalysed by 2-dehydro-3-deoxyphosphogluconate aldolase / (4S)-4-hydroxy-2-oxoglutarate aldolase: eda (DM42_1181).
* N-Formylderivatives => Formate. N-Formyl-L-glutamate + H2O <=> Formate + L-Glutamate (R00525, EC 3.5.1.68). Catalysed by N-formylglutamate deformylase: hutG (DM42_2921).
* N-Formylderivatives => Formate. 10-Formyltetrahydrofolate + H2O <=> Formate + Tetrahydrofolate (R00944, EC 3.5.1.10). Catalysed by formyltetrahydrofolate deformylase: purU (DM42_2289), purU (DM42_5675).
* N-Formylderivatives => Formate. L-Formylkynurenine + H2O <=> Formate + L-Kynurenine (R01959, EC 3.5.1.9). Catalysed by arylformamidase: kynB (DM42_2492).
* meso-Tartaric acid <=> 2-Hydroxy-3-oxosuccinate. meso-Tartaric acid + NAD+ <=> 2-Hydroxy-3-oxosuccinate + NADH + H+ (R02545, EC 1.1.1.93). Catalysed by tartrate dehydrogenase/decarboxylase / D-malate dehydrogenase: DM42_4344, DM42_5131, DM42_6773.
* (R,R)-Tartaric acid <=> 2-Hydroxy-3-oxosuccinate. (R,R)-Tartaric acid + NAD+ <=> 2-Hydroxy-3-oxosuccinate + NADH + H+ (R06180, EC 1.1.1.93). Catalysed by tartrate dehydrogenase/decarboxylase / D-malate dehydrogenase: DM42_4344, DM42_5131, DM42_6773.

## Compounds on the reference map, across all species
Oxygen; CO2; Ammonia; Pyruvate; Acetyl-CoA; L-Glutamate; 2-Oxoglutarate; Hydrogen peroxide; Acetate; Oxaloacetate; Glycine; Succinate; Glyoxylate; Formate; L-Glutamine; L-Serine; Succinyl-CoA; Propanoyl-CoA; Glycerone phosphate; Butanoyl-CoA; (S)-Malate; Citrate; Glycolate; Hydroxypyruvate; 3-Phospho-D-glycerate; Oxalate; D-Glycerate; Glycolaldehyde; Isocitrate; Oxalyl-CoA; Acetoacetyl-CoA; cis-Aconitate; meso-Tartaric acid; 2-Phospho-D-glycerate; (S)-Methylmalonyl-CoA; Formyl-CoA; Crotonoyl-CoA; Pentanoyl-CoA; (R,R)-Tartaric acid; Dihydroxyfumarate; 2-Phosphoglycolate; 4-Hydroxy-2-oxoglutarate; 2-Hydroxy-3-oxopropanoate; D-Ribulose 1,5-bisphosphate; (R)-Methylmalonyl-CoA; Ethylene glycol; Mesaconate; 3-Ethylmalate; 3-Oxalomalate; 3-Propylmalate; Formyl phosphate; 2-Hydroxy-3-oxoadipate; 2-Hydroxy-3-oxosuccinate; trans-2,3-Epoxysuccinate; (R)-3-Hydroxybutanoyl-CoA; L-threo-3-Methylaspartate; L-Malyl-CoA; L-erythro-3-Methylmalyl-CoA; 2-Methylfumaryl-CoA; N-Formylderivatives; (2S)-Ethylmalonyl-CoA; (2S)-Methylsuccinyl-CoA; (2R)-Ethylmalonyl-CoA; D-Ribulose 1-phosphate

## Modules complete in this genome
* Glyoxylate cycle (M00012)
* Glycine cleavage system (M00621)

## Related pathways
* Glycolysis / Gluconeogenesis; Citrate cycle (TCA cycle); Pentose phosphate pathway; Ascorbate and aldarate metabolism; Fatty acid degradation; Purine metabolism; Alanine, aspartate and glutamate metabolism; Glycine, serine and threonine metabolism; Pyruvate metabolism; Carbon fixation by Calvin cycle; Vitamin B6 metabolism; Nitrogen metabolism
